L-phenylalanine biosynthesis in Bordetella genomosp. 2

Class: Amino-acid biosynthesis. Proteins placed by automatic annotation (unreviewed entries).

Sub-pathway: phenylpyruvate from prephenate
Step 1 of 1: prephenate dehydratase (EC 4.2.1.51); chorismate mutase (EC 5.4.99.5). Genes: CAL24_06865 (A0A261VZS8)
  prephenate + H(+) = 3-phenylpyruvate + CO2 + H2O [RHEA:21648]
  chorismate = prephenate [RHEA:13897]
